A KEGG organism pathway
Organism: Ursus americanus (American black bear) (Eukaryotes > Animals > Mammals > Carnivora)
Derived from the reference map by orthology, which does not show that the pathway is active here.

Interactions and regulation (reference wiring, genes placed by orthology):
- ATP inhibits TRPM4 and ABCC8.
- Calcium cation activates CAMK2G group (CAMK2G, CAMK2B, CAMK2D, CAMK2A).
- GCG activates GLP1R.
- GLP1R activates GNAS/123803297 [GNAS].
- GNAS/123803297 [GNAS] activates ADCY1 group (ADCY1, ADCY2, ADCY3, ADCY4, ADCY5, ADCY6, ADCY7, ADCY8, ADCY9).
- ADCY1 group activates 3',5'-Cyclic AMP.
- 3',5'-Cyclic AMP activates PRKACB/PRKACA and RAPGEF4.
- PRKACB/PRKACA activates CREB1 group (CREB1, ATF2, ATF4, CREB3, CREB3L4, CREB3L2, CREB3L3, CREB3L1, CREB5, ATF6B), CACNA1C group (CACNA1C, CACNA1D, CACNA1F, CACNA1S), PDX1 and ITPR3.
- PRKACB/PRKACA inhibits ABCC8.
- PDX1 induces expression of INS.
- CREB1 group induces expression of INS.
- RAPGEF4 activates the complex of RIMS2 + PCLO and RYR2.
- RAPGEF4 inhibits ABCC8.
- The complex of RIMS2 + PCLO activates RAB3A.
- GIP activates GPR119.
- GPR119 activates GNAS/123803297 [GNAS].
- ADCYAP1 activates ADCYAP1R1.
- ADCYAP1R1 activates GNAS/123803297 [GNAS] and GNAQ/GNA11.
- GNAQ/GNA11 activates PLCB3 group (PLCB3, PLCB1, PLCB4, PLCB2).
- PLCB3 group activates D-myo-Inositol 1,4,5-trisphosphate and Diacylglycerol.
- D-myo-Inositol 1,4,5-trisphosphate activates ITPR3.
- Diacylglycerol activates PRKCA/PRKCB/PRKCG.
- CCK activates CCKAR.
- CCKAR activates GNAQ/GNA11.
- Acetylcholine activates CHRM3.
- CHRM3 activates GNAQ/GNA11.
- Fatty acid activates FFAR1.
- FFAR1 activates GNAQ/GNA11.

Genes:
- FXYD2 (123792608): sodium/potassium-transporting ATPase subunit gamma-like isoform X1 [K01538]
- ATP1A2 (123783365): sodium/potassium-transporting ATPase subunit alpha-2 [K01539; EC 7.2.2.13]
- 123783612: sodium/potassium-transporting ATPase subunit alpha-4 [K01539; EC 7.2.2.13]
- ATP1A1 (123795027): sodium/potassium-transporting ATPase subunit alpha-1 [K01539; EC 7.2.2.13]
- ATP1A3 (123798066): sodium/potassium-transporting ATPase subunit alpha-3 [K01539; EC 7.2.2.13]
- ATP1B3 (123788438): sodium/potassium-transporting ATPase subunit beta-3 [K01540]
- ATP1B2 (123792133): sodium/potassium-transporting ATPase subunit beta-2 isoform X1 [K01540]
- ATP1B1 (123792376): sodium/potassium-transporting ATPase subunit beta-1 [K01540]
- ATP1B4 (123803404): LOW QUALITY PROTEIN: protein ATP1B4 [K01540]
- PRKCA (123803224): protein kinase C alpha type isoform X1 [K02677; EC 2.7.11.13]
- CHRM3 (123795530): muscarinic acetylcholine receptor M3 [K04131]
- CCKAR (123793449): cholecystokinin A receptor [K04194]
- FFAR1 (123791714): free fatty acid receptor 1 [K04325]
- PRKACB (123795272): cAMP-dependent protein kinase catalytic subunit beta isoform X1 [K04345; EC 2.7.11.11]
- PRKACA (123801768): cAMP-dependent protein kinase catalytic subunit alpha [K04345; EC 2.7.11.11]
- RAPGEF4 (123780680): rap guanine nucleotide exchange factor 4 isoform X1 [K04351]
- ATF4 (123780649): cyclic AMP-dependent transcription factor ATF-4 [K04374]
- ATF2 (123794100): cyclic AMP-dependent transcription factor ATF-2 isoform X1 [K04450]
- CAMK2G (123782837): calcium/calmodulin-dependent protein kinase type II subunit gamma isoform X1 [K04515; EC 2.7.11.17]
- CAMK2B (123789460): calcium/calmodulin-dependent protein kinase type II subunit beta isoform X1 [K04515; EC 2.7.11.17]
- CAMK2D (123793341): calcium/calmodulin-dependent protein kinase type II subunit delta isoform X1 [K04515; EC 2.7.11.17]
- CAMK2A (123803651): calcium/calmodulin-dependent protein kinase type II subunit alpha isoform X1 [K04515; EC 2.7.11.17]
- INS (123775502): insulin [K04526]
- STX1A (123784739): syntaxin-1A [K04560]
- GLP1R (123784842): glucagon-like peptide 1 receptor [K04581]
- ADCYAP1R1 (123789095): pituitary adenylate cyclase-activating polypeptide type I receptor isoform X1 [K04587]
- GNAS (123803290): LOW QUALITY PROTEIN: guanine nucleotide-binding protein G(s) subunit alpha isoforms XLas-like [K04632]
- 123803297: neuroendocrine secretory protein 55 [K04632]
- GNAQ (123781527): guanine nucleotide-binding protein G(q) subunit alpha isoform X1 [K04634]
- GNA11 (123793965): guanine nucleotide-binding protein subunit alpha-11 [K04635]
- CACNA1C (123777895): voltage-dependent L-type calcium channel subunit alpha-1C [K04850]
- CACNA1D (123798762): voltage-dependent L-type calcium channel subunit alpha-1D isoform X1 [K04851]
- CACNA1F (123797184): voltage-dependent L-type calcium channel subunit alpha-1F isoform X1 [K04853]
- CACNA1S (123785763): LOW QUALITY PROTEIN: voltage-dependent L-type calcium channel subunit alpha-1S [K04857]
- KCNMA1 (123782863): calcium-activated potassium channel subunit alpha-1 isoform X1 [K04936]
- KCNMB1 (123788586): calcium-activated potassium channel subunit beta-1 [K04937]
- KCNMB2 (123786405): calcium-activated potassium channel subunit beta-2 [K04938]
- KCNMB3 (123786408): calcium-activated potassium channel subunit beta-3 [K04939]
- KCNMB4 (123787130): calcium-activated potassium channel subunit beta-4 [K04941]
- KCNN1 (123779859): potassium intermediate/small conductance calcium-activated channel subfamily N member 1 [K04942]
- KCNN2 (123790456): small conductance calcium-activated potassium channel protein 2 [K04943]
- KCNN3 (123783400): potassium intermediate/small conductance calcium-activated channel subfamily N member 3 [K04944]
- KCNN4 (123776237): potassium intermediate/small conductance calcium-activated channel subfamily N member 4 [K04945]
- ITPR3 (123790908): inositol 1,4,5-trisphosphate receptor type 3 [K04960]
- RYR2 (123795526): ryanodine receptor 2 [K04962]
- TRPM4 (123776294): transient receptor potential cation channel subfamily M member 4 [K04979]
- KCNJ11 (123791678): potassium inwardly-rectifying channel subfamily J member 11 [K05004]
- ABCC8 (123791679): ATP-binding cassette sub-family C member 8 isoform X1 [K05032]
- CCK (123792783): cholecystokinin [K05226]
- GIP (123802885): gastric inhibitory polypeptide [K05258]
- GCG (123782958): pro-glucagon [K05259]
- ADCYAP1 (123782079): pituitary adenylate cyclase-activating polypeptide [K05262]
- KCNU1 (123780387): potassium channel subfamily U member 1 [K05274]
- PLCB3 (123778465): 1-phosphatidylinositol 4,5-bisphosphate phosphodiesterase beta-3 [K05858; EC 3.1.4.11]
- PLCB1 (123799710): 1-phosphatidylinositol 4,5-bisphosphate phosphodiesterase beta-1 isoform X1 [K05858; EC 3.1.4.11]
- PLCB4 (123799736): 1-phosphatidylinositol 4,5-bisphosphate phosphodiesterase beta-4 [K05858; EC 3.1.4.11]
- PLCB2 (123804253): 1-phosphatidylinositol 4,5-bisphosphate phosphodiesterase beta-2 isoform X1 [K05858; EC 3.1.4.11]
- CREB1 (123798247): cyclic AMP-responsive element-binding protein 1 isoform X1 [K05870]
- SLC2A1 (123793811): solute carrier family 2, facilitated glucose transporter member 1 [K07299]
- SLC2A2 (123786389): solute carrier family 2, facilitated glucose transporter member 2 [K07593]
- PDX1 (123791773): insulin promoter factor 1 [K07594]
- RAB3A (123779941): ras-related protein Rab-3A [K07882]
- ADCY1 (123789481): adenylate cyclase type 1 [K08041; EC 4.6.1.1]
- ADCY2 (123791264): adenylate cyclase type 2 isoform X1 [K08042; EC 4.6.1.1]
- ADCY3 (123799951): adenylate cyclase type 3 [K08043; EC 4.6.1.1]
- ADCY4 (123795737): adenylate cyclase type 4 isoform X1 [K08044; EC 4.6.1.1]
- ADCY5 (123802178): adenylate cyclase type 5 [K08045; EC 4.6.1.1]
- ADCY6 (123794794): adenylate cyclase type 6 [K08046; EC 4.6.1.1]
- ADCY7 (123798393): adenylate cyclase type 7 isoform X1 [K08047; EC 4.6.1.1]
- ADCY8 (123801897): adenylate cyclase type 8 [K08048; EC 4.6.1.1]
- ADCY9 (123783548): adenylate cyclase type 9 [K08049; EC 4.6.1.1]
- GPR119 (123789886): glucose-dependent insulinotropic receptor [K08424]
- CREB5 (123789128): cyclic AMP-responsive element-binding protein 5 isoform X1 [K09047]
- CREB3 (123781164): cyclic AMP-responsive element-binding protein 3 [K09048]
- CREB3L4 (123783374): cyclic AMP-responsive element-binding protein 3-like protein 4 [K09048]
- CREB3L2 (123788905): cyclic AMP-responsive element-binding protein 3-like protein 2 [K09048]
- CREB3L3 (123796787): cyclic AMP-responsive element-binding protein 3-like protein 3 isoform X1 [K09048]
- CREB3L1 (123799579): cyclic AMP-responsive element-binding protein 3-like protein 1 [K09048]
- ATF6B (123790975): cyclic AMP-dependent transcription factor ATF-6 beta isoform X1 [K09049]
- GCK (123789458): hexokinase-4 isoform X1 [K12407; EC 2.7.1.2]
- VAMP2 (123792115): vesicle-associated membrane protein 2 [K13504]
- RIMS2 (123797810): regulating synaptic membrane exocytosis protein 2 [K15297]
- PCLO (123789346): protein piccolo [K16882]
- SNAP25 (123799765): synaptosomal-associated protein 25 isoform X1 [K18211]
- PRKCB (123778823): protein kinase C beta type isoform X1 [K19662; EC 2.7.11.13]
- PRKCG (123786995): protein kinase C gamma type [K19663; EC 2.7.11.13]

Name of this pathway: Insulin secretion - Ursus americanus (American black bear)
KEGG pathway uar04911
Class: Organismal Systems > Endocrine system
